# Epidermal growth factor receptor (Receptor tyrosine-protein kinase erbB-4, Erbb4, UniProt Q9Z2N7)

Organism: Rattus norvegicus
EC: 2.7.10.1
Copies in the complex: 2

## Function
Tyrosine-protein kinase that plays an essential role as cell surface receptor for neuregulins and EGF family members and regulates development of the heart, the central nervous system and the mammary gland, gene transcription, cell proliferation, differentiation, migration and apoptosis. Required for normal cardiac muscle differentiation during embryonic development, and for postnatal cardiomyocyte proliferation. Required for normal development of the embryonic central nervous system, especially for normal neural crest cell migration and normal axon guidance. Required for mammary gland differentiation, induction of milk proteins and lactation. Acts as cell-surface receptor for the neuregulins NRG1, NRG2, NRG3 and NRG4 and the EGF family members BTC, EREG and HBEGF. Ligand binding triggers receptor dimerization and autophosphorylation at specific tyrosine residues that then serve as binding sites for scaffold proteins and effectors. Ligand specificity and signaling is modulated by alternative splicing, proteolytic processing, and by the formation of heterodimers with other ERBB family members, thereby creating multiple combinations of intracellular phosphotyrosines that trigger ligand- and context-specific cellular responses. Mediates phosphorylation of SHC1 and activation of the MAP kinases MAPK1/ERK2 and MAPK3/ERK1. Isoform JM-A CYT-1 and isoform JM-B CYT-1 phosphorylate PIK3R1, leading to the activation of phosphatidylinositol 3-kinase and AKT1 and protect cells against apoptosis. Isoform JM-A CYT-1 and isoform JM-B CYT-1 mediate reorganization of the actin cytoskeleton and promote cell migration in response to NRG1. Isoform JM-A CYT-2 and isoform JM-B CYT-2 lack the phosphotyrosine that mediates interaction with PIK3R1, and hence do not phosphorylate PIK3R1, do not protect cells against apoptosis, and do not promote reorganization of the actin cytoskeleton and cell migration. Proteolytic processing of isoform JM-A CYT-1 and isoform JM-A CYT-2 gives rise to the corresponding soluble intracellular domains (4ICD) that translocate to the nucleus, promote nuclear import of STAT5A, activation of STAT5A, mammary epithelium differentiation, cell proliferation and activation of gene expression. The ERBB4 soluble intracellular domains (4ICD) colocalize with STAT5A at the CSN2 promoter to regulate transcription of milk proteins during lactation. The ERBB4 soluble intracellular domains can also translocate to mitochondria and promote apoptosis.

## Regulation
pro-epidermal growth factor activates (+) Epidermal growth factor receptor
Epidermal growth factor receptor activates (+) Tyrosine-protein kinase JAK1
Epidermal growth factor receptor activates (+) Growth factor receptor-bound protein 2
Epidermal growth factor receptor activates (+) SHC-transforming protein 1
Epidermal growth factor receptor activates (+) Son of sevenless homolog 1
Epidermal growth factor receptor activates (+) Ras GTPase-activating protein 1
Proheparin-binding EGF-like growth factor activates (+) Epidermal growth factor receptor